Organism: Physcomitrium patens
Source: MapMan bin assignment (MapMan 3, cosmoss V1.6)

Genes assigned to this bin (36):
Pp1s63_80V6.1 Pp1s6_424V6.1 Pp1s21_239V6.1 Pp1s317_72V6.1 Pp1s72_220V6.1 Pp1s133_92V6.1 Pp1s9_61V6.1 Pp1s293_53V6.1 Pp1s30_284V6.2 Pp1s293_60V6.1 Pp1s30_284V6.1 Pp1s135_69V6.1 Pp1s260_23V6.1 Pp1s261_59V6.1 Pp1s114_156V6.1 Pp1s14_439V6.1 Pp1s32_65V6.1 Pp1s21_247V6.1 Pp1s260_23V6.2 Pp1s9_61V6.3 Pp1s7_481V6.1 Pp1s7_472V6.1 Pp1s5_445V6.1 Pp1s276_50V6.1 Pp1s119_5V6.1
Pp1s14_458V6.1 Pp1s93_77V6.1 Pp1s49_24V6.1 Pp1s126_30V6.1 Pp1s93_186V6.1 Pp1s126_33V6.1 Pp1s386_12V6.1 Pp1s15_234V6.1 Pp1s9_61V6.2 Pp1s41_212V6.1 Pp1s294_22V6.1

MapMan bin: RNA > regulation of transcription > AP2/EREBP, APETALA2/Ethylene-responsive element binding protein family
Identifier: 27.3.3
Parent bin: RNA > regulation of transcription
